Oxidative phosphorylation - Exiguobacterium marinum
KEGG pathway emm00190
Organism: Exiguobacterium marinum (Prokaryotes > Bacteria > Bacilli > Exiguobacterium)
Derived from the reference map by orthology, which does not show that the pathway is active here.
Class: Metabolism > Energy metabolism

[Reactions]
* Succinate + Quinone => Fumarate + Hydroquinone. Quinone + Succinate <=> Hydroquinone + Fumarate (R02164, EC 1.3.5.1). Catalysed by succinate dehydrogenase flavoprotein subunit: sdhA (PTI97_04205); succinate dehydrogenase iron-sulfur subunit: sdhB (PTI97_04210); succinate dehydrogenase cytochrome b subunit: PTI97_04200.

[Other genes on the map]
* PTI97_09550: NAD(P)/FAD-dependent oxidoreductase [K03885; EC 1.6.5.9]
* PTI97_06100: ubiquinol-cytochrome c reductase iron-sulfur subunit [K03886; EC 7.1.1.8]
* PTI97_06105: cytochrome b6 [K03887; EC 7.1.1.8]
* PTI97_06110: c-type cytochrome [K03888; EC 7.1.1.8]
* cyoE (PTI97_05115): heme o synthase [K02257; EC 2.5.1.141]
* PTI97_05135: cytochrome

[Modules complete in this genome]
* Cytochrome bc1 complex respiratory unit (M00151)
* Cytochrome c oxidase, prokaryotes (M00155)
* F-type ATPase, prokaryotes and chloroplasts (M00157)
